One subsystem of EMBL GEMs Fodinicurvata sediminis DSM 21159, a genome-scale metabolic model of Fodinicurvata sediminis DSM 21159: 124 reactions and 44 genes.
The model file names no subsystems; reactions are grouped by the subsystem or pathway that their identifiers have in BiGG, VMH, KEGG or MetaCyc, so a group may be only a fragment of its pathway.

reaction | equation | compartment | EC | gene rule | PMID
3-oxoacyl-[acyl-carrier-protein] reductase (n-C4:0) | Acetoacetyl-ACP + H+ + NADPH <=> (3R)-3-Hydroxyacyl-[acyl-carrier protein] + NADP+ | cytosol | 1.1.1.100 | WP_022727477.1 or WP_022727632.1 or WP_022728136.1 or WP_022728810.1 or WP_022728906.1 or WP_022729099.1 | -
3-hydroxyacyl-[acyl-carrier-protein] dehydratase (n-C4:0) | (3R)-3-Hydroxyacyl-[acyl-carrier protein] => But-2-enoyl-[acyl-carrier protein] + H2O | cytosol | 4.2.1.58 | WP_022728494.1 or WP_026988945.1 | -
Enoyl-[acyl-carrier-protein] reductase (NADH) (n-C4:0) | But-2-enoyl-[acyl-carrier protein] + H+ + NADH => Butyryl-ACP (n-C4:0ACP) + NAD+ | cytosol | 2.3.1.- | WP_022729968.1 or WP_026989305.1 | -
3-oxoacyl-[acyl-carrier-protein] synthase (n-C6:0) | Butyryl-ACP (n-C4:0ACP) + H+ + Malonyl-[acyl-carrier protein] => 3-Oxohexanoyl-[acyl-carrier protein] + Acyl carrier protein + CO2 | cytosol | 2.3.1.86 | WP_022727445.1 or WP_022727475.1 or WP_022728495.1 | -
3-oxoacyl-[acyl-carrier-protein] reductase (n-C6:0) | 3-Oxohexanoyl-[acyl-carrier protein] + H+ + NADPH <=> (R)-3-Hydroxyhexanoyl-[acyl-carrier protein] + NADP+ | cytosol | 2.3.1.86 | WP_022727477.1 or WP_022727632.1 or WP_022728136.1 or WP_022728810.1 or WP_022728906.1 or WP_022729099.1 | -
3-hydroxyacyl-[acyl-carrier-protein] dehydratase (n-C6:0) | (R)-3-Hydroxyhexanoyl-[acyl-carrier protein] => H2O + Trans-Hex-2-enoyl-[acyl-carrier protein] | cytosol | 4.2.1.59 | WP_022728494.1 or WP_026988945.1 | -
Enoyl-[acyl-carrier-protein] reductase (NADH) (n-C6:0) | H+ + NADH + Trans-Hex-2-enoyl-[acyl-carrier protein] => Hexanoyl-ACP (n-C6:0ACP) + NAD+ | cytosol | 2.3.1.- | WP_022729968.1 or WP_026989305.1 | -
3-oxoacyl-[acyl-carrier-protein] synthase (n-C8:0) | H+ + Hexanoyl-ACP (n-C6:0ACP) + Malonyl-[acyl-carrier protein] => 3-Oxooctanoyl-[acyl-carrier protein] + Acyl carrier protein + CO2 | cytosol | 2.3.1.86 | WP_022727445.1 or WP_022727475.1 or WP_022728495.1 | -
3-oxoacyl-[acyl-carrier-protein] reductase (n-C8:0) | 3-Oxooctanoyl-[acyl-carrier protein] + H+ + NADPH <=> (R)-3-Hydroxyoctanoyl-[acyl-carrier protein] + NADP+ | cytosol | 2.3.1.86 | WP_022727477.1 or WP_022727632.1 or WP_022728136.1 or WP_022728810.1 or WP_022728906.1 or WP_022729099.1 | -
3-hydroxyacyl-[acyl-carrier-protein] dehydratase (n-C8:0) | (R)-3-Hydroxyoctanoyl-[acyl-carrier protein] => H2O + Trans-Oct-2-enoyl-[acyl-carrier protein] | cytosol | 4.2.1.59 | WP_022728494.1 or WP_026988945.1 | -
Enoyl-[acyl-carrier-protein] reductase (NADH) (n-C8:0) | H+ + NADH + Trans-Oct-2-enoyl-[acyl-carrier protein] => NAD+ + Octanoyl-ACP (n-C8:0ACP) | cytosol | 2.3.1.- | WP_022729968.1 or WP_026989305.1 | -
3-oxoacyl-[acyl-carrier-protein] synthase (n-C10:0) | H+ + Malonyl-[acyl-carrier protein] + Octanoyl-ACP (n-C8:0ACP) => 3-Oxodecanoyl-[acyl-carrier protein] + Acyl carrier protein + CO2 | cytosol | 2.3.1.86 | WP_022727445.1 or WP_022727475.1 or WP_022728495.1 | -
3-oxoacyl-[acyl-carrier-protein] reductase (n-C10:0) | 3-Oxodecanoyl-[acyl-carrier protein] + H+ + NADPH <=> (R)-3-Hydroxydecanoyl-[acyl-carrier protein] + NADP+ | cytosol | 2.3.1.86 | WP_022727477.1 or WP_022727632.1 or WP_022728136.1 or WP_022728810.1 or WP_022728906.1 or WP_022729099.1 | -
3-hydroxyacyl-[acyl-carrier-protein] dehydratase (n-C10:0) | (R)-3-Hydroxydecanoyl-[acyl-carrier protein] => H2O + Trans-Dec-2-enoyl-[acyl-carrier protein] | cytosol | 4.2.1.59 | WP_022728494.1 or WP_026988945.1 | -
Enoyl-[acyl-carrier-protein] reductase (NADH) (n-C10:0) | H+ + NADH + Trans-Dec-2-enoyl-[acyl-carrier protein] => Decanoyl-ACP (n-C10:0ACP) + NAD+ | cytosol | 2.3.1.- | WP_022729968.1 or WP_026989305.1 | -
3-oxoacyl-[acyl-carrier-protein] synthase (n-C12:0) | Decanoyl-ACP (n-C10:0ACP) + H+ + Malonyl-[acyl-carrier protein] => 3-Oxododecanoyl-[acyl-carrier protein] + Acyl carrier protein + CO2 | cytosol | 2.3.1.86 | WP_022727445.1 or WP_022727475.1 or WP_022728495.1 | -
3-oxoacyl-[acyl-carrier-protein] reductase (n-C12:0) | 3-Oxododecanoyl-[acyl-carrier protein] + H+ + NADPH <=> (R)-3-Hydroxydodecanoyl-[acyl-carrier protein] + NADP+ | cytosol | 2.3.1.86 | WP_022727477.1 or WP_022727632.1 or WP_022728136.1 or WP_022728810.1 or WP_022728906.1 or WP_022729099.1 | -
3-hydroxyacyl-[acyl-carrier-protein] dehydratase (n-C12:0) | (R)-3-Hydroxydodecanoyl-[acyl-carrier protein] => H2O + Trans-Dodec-2-enoyl-[acyl-carrier protein] | cytosol | 4.2.1.59 | WP_022728494.1 or WP_026988945.1 | -
Enoyl-[acyl-carrier-protein] reductase (NADH) (n-C12:0) | H+ + NADH + Trans-Dodec-2-enoyl-[acyl-carrier protein] => Dodecanoyl-ACP (n-C12:0ACP) + NAD+ | cytosol | 2.3.1.- | WP_022729968.1 or WP_026989305.1 | -
3-oxoacyl-[acyl-carrier-protein] synthase (n-C14:0) | Dodecanoyl-ACP (n-C12:0ACP) + H+ + Malonyl-[acyl-carrier protein] => 3-Oxotetradecanoyl-[acyl-carrier protein] + Acyl carrier protein + CO2 | cytosol | 2.3.1.86 | WP_022727445.1 or WP_022727475.1 or WP_022728495.1 | -
3-oxoacyl-[acyl-carrier-protein] reductase (n-C14:0) | 3-Oxotetradecanoyl-[acyl-carrier protein] + H+ + NADPH <=> (R)-3-Hydroxytetradecanoyl-[acyl-carrier protein] + NADP+ | cytosol | 2.3.1.86 | WP_022727477.1 or WP_022727632.1 or WP_022728136.1 or WP_022728810.1 or WP_022728906.1 or WP_022729099.1 | -
3-hydroxyacyl-[acyl-carrier-protein] dehydratase (n-C14:0) | (R)-3-Hydroxytetradecanoyl-[acyl-carrier protein] => H2O + Trans-Tetradec-2-enoyl-[acyl-carrier protein] | cytosol | 4.2.1.59 | WP_022728494.1 or WP_026988945.1 | -
Enoyl-[acyl-carrier-protein] reductase (NADH) (n-C14:0) | H+ + NADH + Trans-Tetradec-2-enoyl-[acyl-carrier protein] => Myristoyl-ACP (n-C14:0ACP) + NAD+ | cytosol | 2.3.1.- | WP_022729968.1 or WP_026989305.1 | -
3-oxoacyl-[acyl-carrier-protein] synthase (n-C16:0) | H+ + Malonyl-[acyl-carrier protein] + Myristoyl-ACP (n-C14:0ACP) => 3-Oxohexadecanoyl-[acyl-carrier protein] + Acyl carrier protein + CO2 | cytosol | 2.3.1.86 | WP_022727445.1 or WP_022727475.1 or WP_022728495.1 | -
3-oxoacyl-[acyl-carrier-protein] reductase (n-C16:0) | 3-Oxohexadecanoyl-[acyl-carrier protein] + H+ + NADPH <=> R-3-hydroxypalmitoyl-[acyl-carrier protein] + NADP+ | cytosol | 2.3.1.86 | WP_022727477.1 or WP_022727632.1 or WP_022728136.1 or WP_022728810.1 or WP_022728906.1 or WP_022729099.1 | -
3-hydroxyacyl-[acyl-carrier-protein] dehydratase (n-C16:0) | R-3-hydroxypalmitoyl-[acyl-carrier protein] => H2O + Trans-Hexadec-2-enoyl-[acyl-carrier protein] | cytosol | 4.2.1.59 | WP_022728494.1 or WP_026988945.1 | -
Enoyl-[acyl-carrier-protein] reductase (NADH) (n-C16:0) | H+ + NADH + Trans-Hexadec-2-enoyl-[acyl-carrier protein] => NAD+ + Palmitoyl-ACP (n-C16:0ACP) | cytosol | 1.3.1.9 | WP_022729968.1 or WP_026989305.1 | -
3-oxoacyl-[acyl-carrier-protein] synthase (n-C18:0) | H+ + Malonyl-[acyl-carrier protein] + Palmitoyl-ACP (n-C16:0ACP) => 3-Oxooctadecanoyl-[acyl-carrier protein] + Acyl carrier protein + CO2 | cytosol | 2.3.1.41 | WP_022727445.1 or WP_022727475.1 or WP_022728495.1 | -
3-oxoacyl-[acyl-carrier-protein] reductase (n-C18:0) | 3-Oxooctadecanoyl-[acyl-carrier protein] + H+ + NADPH <=> (R)-3-Hydroxyoctadecanoyl-[acyl-carrier protein] + NADP+ | cytosol | 1.1.1.100 | WP_022727477.1 or WP_022727632.1 or WP_022728136.1 or WP_022728810.1 or WP_022728906.1 or WP_022729099.1 | -
3-hydroxyacyl-[acyl-carrier-protein] dehydratase (n-C18:0) | (R)-3-Hydroxyoctadecanoyl-[acyl-carrier protein] => H2O + Trans-octadec-2-enoyl-[acyl-carrier protein] | cytosol | 4.2.1.61 | WP_022728494.1 or WP_026988945.1 | -
Enoyl-[acyl-carrier-protein] reductase (NADH) (n-C18:0) | H+ + NADH + Trans-octadec-2-enoyl-[acyl-carrier protein] => NAD+ + Octadecanoyl-ACP (n-C18:0ACP) | cytosol | 1.3.1.9 | WP_022729968.1 or WP_026989305.1 | -
Enoyl-[acyl-carrier-protein] reductase (NADPH) (n-C18:0) | H+ + NADPH + Trans-octadec-2-enoyl-[acyl-carrier protein] => NADP+ + Octadecanoyl-ACP (n-C18:0ACP) | cytosol | 1.3.1.10 | WP_022729968.1 or WP_026989305.1 | -
Acyl-[acyl-carrier-protein] synthetase (n-C14:0) | Acyl carrier protein + ATP + Tetradecanoate (n-C14:0) => AMP + Myristoyl-ACP (n-C14:0ACP) + Diphosphate | cytosol | 6.2.1.20 | WP_022727741.1 | -
Acyl-[acyl-carrier-protein] synthetase  (n-C14:1) | Acyl carrier protein + ATP + Tetradecenoate (n-C14:1) => AMP + Diphosphate + Cis-tetradec-7-enoyl-[acyl-carrier protein] (n-C14:1) | cytosol | 6.2.1.20 | WP_022727741.1 | -
3-oxoacyl-[acyl-carrier-protein] synthase (n-C16:1) | H+ + Malonyl-[acyl-carrier protein] + Cis-tetradec-7-enoyl-[acyl-carrier protein] (n-C14:1) => 3-oxo-cis-palm-9-eoyl-[acyl-carrier protein] + Acyl carrier protein + CO2 | cytosol | 2.3.1.41 | WP_022727445.1 or WP_022727475.1 or WP_022728495.1 | -
3-oxoacyl-[acyl-carrier-protein] reductase (n-C16:1) | 3-oxo-cis-palm-9-eoyl-[acyl-carrier protein] + H+ + NADPH => (R)-3-hydroxy-cis-palm-9-eoyl-[acyl-carrier protein] + NADP+ | cytosol | 1.1.1.100 | WP_022727477.1 or WP_022727632.1 or WP_022728136.1 or WP_022728810.1 or WP_022728906.1 or WP_022729099.1 | -
3-hydroxyacyl-[acyl-carrier-protein] dehydratase (n-C16:1) | (R)-3-hydroxy-cis-palm-9-eoyl-[acyl-carrier protein] => H2O + Trans-3-cis-9-palmitoleoyl-[acyl-carrier protein] | cytosol | 4.2.1.61 | WP_022728494.1 or WP_026988945.1 | -
Enoyl-[acyl-carrier-protein] reductase (NADH) (n-C16:1) | H+ + NADH + Trans-3-cis-9-palmitoleoyl-[acyl-carrier protein] => Cis-hexadec-9-enoyl-[acyl-carrier protein] (n-C16:1) + NAD+ | cytosol | 1.3.1.9 | WP_022729968.1 or WP_026989305.1 | -
3-oxoacyl-[acyl-carrier-protein] synthase (n-C18:1) | H+ + Cis-hexadec-9-enoyl-[acyl-carrier protein] (n-C16:1) + Malonyl-[acyl-carrier protein] => 3-oxo-cis-vacc-11-enoyl-[acyl-carrier protein] + Acyl carrier protein + CO2 | cytosol | 2.3.1.179 | WP_022727445.1 or WP_022727475.1 or WP_022728495.1 | -
3-oxoacyl-[acyl-carrier-protein] reductase (n-C18:1) | 3-oxo-cis-vacc-11-enoyl-[acyl-carrier protein] + H+ + NADPH => (R)-3-hydroxy-cis-vacc-11-enoyl-[acyl-carrier protein] + NADP+ | cytosol | 1.1.1.100 | WP_022727477.1 or WP_022727632.1 or WP_022728136.1 or WP_022728810.1 or WP_022728906.1 or WP_022729099.1 | -
3-hydroxyacyl-[acyl-carrier-protein] dehydratase (n-C18:1) | (R)-3-hydroxy-cis-vacc-11-enoyl-[acyl-carrier protein] => H2O + Trans-3-cis-11-vacceoyl-[acyl-carrier protein] | cytosol | 4.2.1.61 | WP_022728494.1 or WP_026988945.1 | -
Enoyl-[acyl-carrier-protein] reductase (NADH) (n-C18:1) | H+ + NADH + Trans-3-cis-11-vacceoyl-[acyl-carrier protein] => NAD+ + Cis-octadec-11-enoyl-[acyl-carrier protein] (n-C18:1) | cytosol | 1.3.1.9 | WP_022729968.1 or WP_026989305.1 | -
Enoyl-[acyl-carrier-protein] reductase (NADPH) (n-C18:1) | H+ + NADPH + Trans-3-cis-11-vacceoyl-[acyl-carrier protein] => NADP+ + Cis-octadec-11-enoyl-[acyl-carrier protein] (n-C18:1) | cytosol | 1.3.1.10 | WP_022729968.1 or WP_026989305.1 | -
Acyl-[acyl-carrier-protein] synthetase  (n-C16:0) | Acyl carrier protein + ATP + Hexadecanoate (n-C16:0) => AMP + Palmitoyl-ACP (n-C16:0ACP) + Diphosphate | cytosol | 6.2.1.20 | WP_022727741.1 | -
Acyl-[acyl-carrier-protein] synthetase  (n-C16:1) | Acyl carrier protein + ATP + Hexadecenoate (n-C16:1) => AMP + Cis-hexadec-9-enoyl-[acyl-carrier protein] (n-C16:1) + Diphosphate | cytosol | - | WP_022727741.1 | -
Acyl-[acyl-carrier-protein] synthetase  (n-C18:1) | Acyl carrier protein + ATP + Octadecenoate (n-C18:1) => AMP + Cis-octadec-11-enoyl-[acyl-carrier protein] (n-C18:1) + Diphosphate | cytosol | - | WP_022727741.1 | -
Acyl-[acyl-carrier-protein] synthetase  (n-C18:0) | Acyl carrier protein + ATP + Octadecanoate (n-C18:0) => AMP + Octadecanoyl-ACP (n-C18:0ACP) + Diphosphate | cytosol | 6.2.1.20 | WP_022727741.1 | -
Acyl-[acyl-carrier-protein] synthetase  (n-C12:0) | Acyl carrier protein + ATP + Dodecanoate (n-C12:0) => AMP + Dodecanoyl-ACP (n-C12:0ACP) + Diphosphate | cytosol | 6.2.1. | WP_022727741.1 | -
Acyl-[acyl-carrier-protein] synthetase  (n-C10:0) | Acyl carrier protein + ATP + Decanoate (n-C10:0) => AMP + Decanoyl-ACP (n-C10:0ACP) + Diphosphate | cytosol | 6.2.1.20 | WP_022727741.1 | -
Acyl-[acyl-carrier-protein] synthetase  (n-C8:0) | Acyl carrier protein + ATP + Octanoate (n-C8:0) => AMP + Octanoyl-ACP (n-C8:0ACP) + Diphosphate | cytosol | 6.2.1. | WP_022727741.1 | -
Enoyl-[acyl-carrier-protein] reductase (NADPH) (n-C16:1) | H+ + NADPH + Trans-3-cis-9-palmitoleoyl-[acyl-carrier protein] => Cis-hexadec-9-enoyl-[acyl-carrier protein] (n-C16:1) + NADP+ | cytosol | 1.3.1.10 | WP_022729968.1 or WP_026989305.1 | -
Enoyl-[acyl-carrier-protein] reductase (NADPH) (n-C16:0) | H+ + NADPH + Trans-Hexadec-2-enoyl-[acyl-carrier protein] => NADP+ + Palmitoyl-ACP (n-C16:0ACP) | cytosol | 1.3.1.10 | WP_022729968.1 or WP_026989305.1 | -
Enoyl-[acyl-carrier-protein] reductase (NADPH) (n-C14:0) | H+ + NADPH + Trans-Tetradec-2-enoyl-[acyl-carrier protein] => Myristoyl-ACP (n-C14:0ACP) + NADP+ | cytosol | 2.3.1.86 | WP_022729968.1 or WP_026989305.1 | -
Enoyl-[acyl-carrier-protein] reductase (NADPH) (n-C12:0) | H+ + NADPH + Trans-Dodec-2-enoyl-[acyl-carrier protein] => Dodecanoyl-ACP (n-C12:0ACP) + NADP+ | cytosol | 2.3.1.86 | WP_022729968.1 or WP_026989305.1 | -
Enoyl-[acyl-carrier-protein] reductase (NADPH) (n-C10:0) | H+ + NADPH + Trans-Dec-2-enoyl-[acyl-carrier protein] => Decanoyl-ACP (n-C10:0ACP) + NADP+ | cytosol | 2.3.1.86 | WP_022729968.1 or WP_026989305.1 | -
Trans-2-decenoyl-ACP isomerase | Trans-Dec-2-enoyl-[acyl-carrier protein] <=> Cis-dec-3-enoyl-[acyl-carrier protein] (n-C10:1) | cytosol | - | WP_022728494.1 or WP_026988945.1 | -
3-oxoacyl-[acyl-carrier-protein] synthase (n-C12:1) | Cis-dec-3-enoyl-[acyl-carrier protein] (n-C10:1) + H+ + Malonyl-[acyl-carrier protein] => 3-oxo-cis-dodec-5-enoyl-[acyl-carrier protein] + Acyl carrier protein + CO2 | cytosol | 2.3.1.41 | WP_022727445.1 or WP_022727475.1 or WP_022728495.1 | -
3-oxoacyl-[acyl-carrier-protein] reductase (n-C12:1) | 3-oxo-cis-dodec-5-enoyl-[acyl-carrier protein] + H+ + NADPH => (R)-3-hydroxy-cis-dodec-5-enoyl-[acyl-carrier protein] + NADP+ | cytosol | 1.1.1.100 | WP_022727477.1 or WP_022727632.1 or WP_022728136.1 or WP_022728810.1 or WP_022728906.1 or WP_022729099.1 | -
3-hydroxyacyl-[acyl-carrier-protein] dehydratase (n-C12:1) | (R)-3-hydroxy-cis-dodec-5-enoyl-[acyl-carrier protein] => H2O + Trans-3-cis-5-dodecenoyl-[acyl-carrier protein] | cytosol | 4.2.1.61 | WP_022728494.1 or WP_026988945.1 | -
Enoyl-[acyl-carrier-protein] reductase (NADH) (n-C12:1) | H+ + NADH + Trans-3-cis-5-dodecenoyl-[acyl-carrier protein] => Cis-dodec-5-enoyl-[acyl-carrier protein] (n-C12:1) + NAD+ | cytosol | 1.3.1.9 | WP_022729968.1 or WP_026989305.1 | -
3-oxoacyl-[acyl-carrier-protein] synthase (n-C14:1) | Cis-dodec-5-enoyl-[acyl-carrier protein] (n-C12:1) + H+ + Malonyl-[acyl-carrier protein] => 3-oxo-cis-myristol-7-eoyl-[acyl-carrier protein] + Acyl carrier protein + CO2 | cytosol | 2.3.1.41 | WP_022727445.1 or WP_022727475.1 or WP_022728495.1 | -
3-oxoacyl-[acyl-carrier-protein] reductase (n-C14:1) | 3-oxo-cis-myristol-7-eoyl-[acyl-carrier protein] + H+ + NADPH => (R)-3-hydroxy-cis-myristol-7-eoyl-[acyl-carrier protein] + NADP+ | cytosol | 1.1.1.100 | WP_022727477.1 or WP_022727632.1 or WP_022728136.1 or WP_022728810.1 or WP_022728906.1 or WP_022729099.1 | -
3-hydroxyacyl-[acyl-carrier-protein] dehydratase (n-C14:1) | (R)-3-hydroxy-cis-myristol-7-eoyl-[acyl-carrier protein] => H2O + Trans-3-cis-7-myristoleoyl-[acyl-carrier protein] | cytosol | 4.2.1.61 | WP_022728494.1 or WP_026988945.1 | -
Enoyl-[acyl-carrier-protein] reductase (NADH) (n-C14:1) | H+ + NADH + Trans-3-cis-7-myristoleoyl-[acyl-carrier protein] => NAD+ + Cis-tetradec-7-enoyl-[acyl-carrier protein] (n-C14:1) | cytosol | 1.3.1.9 | WP_022729968.1 or WP_026989305.1 | -
Enoyl-[acyl-carrier-protein] reductase (NADPH) (n-C14:1) | H+ + NADPH + Trans-3-cis-7-myristoleoyl-[acyl-carrier protein] => NADP+ + Cis-tetradec-7-enoyl-[acyl-carrier protein] (n-C14:1) | cytosol | 1.3.1.10 | WP_022729968.1 or WP_026989305.1 | -
Enoyl-[acyl-carrier-protein] reductase (NADPH) (n-C12:1) | H+ + NADPH + Trans-3-cis-5-dodecenoyl-[acyl-carrier protein] => Cis-dodec-5-enoyl-[acyl-carrier protein] (n-C12:1) + NADP+ | cytosol | 1.3.1.10 | WP_022729968.1 or WP_026989305.1 | -
Enoyl-[acyl-carrier-protein] reductase (NADPH) (n-C8:0) | H+ + NADPH + Trans-Oct-2-enoyl-[acyl-carrier protein] => NADP+ + Octanoyl-ACP (n-C8:0ACP) | cytosol | 2.3.1.86 | WP_022729968.1 or WP_026989305.1 | -
Enoyl-[acyl-carrier-protein] reductase (NADPH) (n-C6:0) | H+ + NADPH + Trans-Hex-2-enoyl-[acyl-carrier protein] => Hexanoyl-ACP (n-C6:0ACP) + NADP+ | cytosol | 2.3.1.86 | WP_022729968.1 or WP_026989305.1 | -
Enoyl-[acyl-carrier-protein] reductase (NADPH) (n-C4:0) | But-2-enoyl-[acyl-carrier protein] + H+ + NADPH => Butyryl-ACP (n-C4:0ACP) + NADP+ | cytosol | 2.3.1.86 | WP_022729968.1 or WP_026989305.1 | -
D-alanine-D-alanine ligase (reversible) | 2 D-Alanine + ATP <=> ADP + D-Alanyl-D-alanine + H+ + Phosphate | cytosol | 6.3.2.4 | WP_022728367.1 | -
UDP-N-acetylmuramoyl-L-alanyl-D-glutamyl-meso-2,6-diaminopimeloyl-D-alanyl-D-alanine synthetase | D-Alanyl-D-alanine + ATP + UDP-N-acetylmuramoyl-L-alanyl-D-gamma-glutamyl-meso-2,6-diaminopimelate => ADP + H+ + Phosphate + UDP-N-acetylmuramoyl-L-alanyl-D-glutamyl-meso-2,6-diaminopimeloyl-D-alanyl-D-alanine | cytosol | 6.3.2.10 | WP_022728374.1 | -
Phospho-N-acetylmuramoyl-pentapeptide-transferase (meso-2,6-diaminopimelate) | Undecaprenyl phosphate + UDP-N-acetylmuramoyl-L-alanyl-D-glutamyl-meso-2,6-diaminopimeloyl-D-alanyl-D-alanine => Undecaprenyl-diphospho-N-acetylmuramoyl-L-alanyl-D-glutamyl-meso-2,6-diaminopimeloyl-D-alanyl-D-alanine + UMP | cytosol | 2.7.8.13 | WP_022728373.1 | -
UDP-N-acetylglucosamine-N-acetylmuramyl-(pentapeptide)pyrophosphoryl-undecaprenol N-acetylglucosamine transferase | UDP-N-acetyl-D-glucosamine + Undecaprenyl-diphospho-N-acetylmuramoyl-L-alanyl-D-glutamyl-meso-2,6-diaminopimeloyl-D-alanyl-D-alanine => H+ + Undecaprenyl-diphospho-N-acetylmuramoyl-(N-acetylglucosamine)-L-ala-D-glu-meso-2,6-diaminopimeloyl-D-ala-D-ala + UDP | cytosol | 2.4.1.227 | WP_026989272.1 | -
Fatty-acid-CoA ligase (decanoate transport via vectoral Co-A coupling) | ATP [cytosol] + CoA [cytosol] + Decanoate (n-C10:0) [periplasm] + H+ [periplasm] => AMP [cytosol] + Decanoyl-CoA (n-C10:0CoA) [cytosol] + H+ [cytosol] + Diphosphate [cytosol] | several | - | WP_022727534.1 or WP_022728132.1 or WP_022730041.1 | -
Fatty-acid-CoA thioesterase (decanoate) | Decanoyl-CoA (n-C10:0CoA) + H2O => CoA + Decanoate (n-C10:0) + H+ | cytosol | 3.1.2.2 | - | -
Fatty-acid-CoA ligase (dodecanoate transport via vectoral Co-A coupling) | ATP [cytosol] + CoA [cytosol] + Dodecanoate (n-C12:0) [periplasm] + H+ [periplasm] => AMP [cytosol] + Dodecanoyl-CoA (n-C12:0CoA) [cytosol] + H+ [cytosol] + Diphosphate [cytosol] | several | - | WP_022727534.1 or WP_022728132.1 or WP_022730041.1 | -
Fatty-acid-CoA ligase (tetradecanoate transport via vectoral Co-A coupling) | ATP [cytosol] + CoA [cytosol] + H+ [periplasm] + Tetradecanoate (n-C14:0) [periplasm] => AMP [cytosol] + H+ [cytosol] + Diphosphate [cytosol] + Tetradecanoyl-CoA (n-C14:0CoA) [cytosol] | several | - | WP_022727534.1 or WP_022728132.1 or WP_022730041.1 | -
Fatty-acid-CoA thioesterase (tetradecanoate) | H2O + Tetradecanoyl-CoA (n-C14:0CoA) => CoA + H+ + Tetradecanoate (n-C14:0) | cytosol | 3.1.2.2 | WP_022727154.1 | -
Fatty-acid-CoA ligase (tetradecenoate transport via vectoral Co-A coupling) | ATP [cytosol] + CoA [cytosol] + H+ [periplasm] + Tetradecenoate (n-C14:1) [periplasm] => AMP [cytosol] + H+ [cytosol] + Diphosphate [cytosol] + Tetradecenoyl-CoA (n-C14:1CoA) [cytosol] | several | - | WP_022727534.1 or WP_022728132.1 or WP_022730041.1 | -
Fatty-acid-CoA ligase (hexadecanoate transport via vectoral Co-A coupling) | ATP [cytosol] + CoA [cytosol] + H+ [periplasm] + Hexadecanoate (n-C16:0) [periplasm] => AMP [cytosol] + H+ [cytosol] + Palmitoyl-CoA (n-C16:0CoA) [cytosol] + Diphosphate [cytosol] | several | - | WP_022727534.1 or WP_022728132.1 or WP_022730041.1 | -
Fatty-acid-CoA thioesterase (hexadecanoate) | H2O + Palmitoyl-CoA (n-C16:0CoA) => CoA + H+ + Hexadecanoate (n-C16:0) | cytosol | 3.1.2.22 | WP_022727154.1 | -
Fatty-acid-CoA ligase (hexadecenoate transport via vectoral Co-A coupling) | ATP [cytosol] + CoA [cytosol] + H+ [periplasm] + Hexadecenoate (n-C16:1) [periplasm] => AMP [cytosol] + H+ [cytosol] + Hexadecenoyl-CoA (n-C16:1CoA) [cytosol] + Diphosphate [cytosol] | several | - | WP_022727534.1 or WP_022728132.1 or WP_022730041.1 | -
Fatty-acid-CoA thioesterase (hexadecenoate) | H2O + Hexadecenoyl-CoA (n-C16:1CoA) => CoA + H+ + Hexadecenoate (n-C16:1) | cytosol | - | WP_022727154.1 | -
Fatty-acid-CoA ligase (octadecanoate transport via vectoral Co-A coupling) | ATP [cytosol] + CoA [cytosol] + H+ [periplasm] + Octadecanoate (n-C18:0) [periplasm] => AMP [cytosol] + H+ [cytosol] + Diphosphate [cytosol] + Stearoyl-CoA (n-C18:0CoA) [cytosol] | several | - | WP_022727534.1 or WP_022728132.1 or WP_022730041.1 | -
Fatty-acid-CoA thioesterase (octadecanoate) | H2O + Stearoyl-CoA (n-C18:0CoA) => CoA + H+ + Octadecanoate (n-C18:0) | cytosol | 3.1.2.2 | - | -
Fatty-acid-CoA ligase (octadecenoate transport via vectoral Co-A coupling) | ATP [cytosol] + CoA [cytosol] + H+ [periplasm] + Octadecenoate (n-C18:1) [periplasm] => AMP [cytosol] + H+ [cytosol] + Octadecenoyl-CoA (n-C18:1CoA) [cytosol] + Diphosphate [cytosol] | several | - | WP_022727534.1 or WP_022728132.1 or WP_022730041.1 | -
Fatty-acid-CoA thioesterase (octadecenoate) | H2O + Octadecenoyl-CoA (n-C18:1CoA) => CoA + H+ + Octadecenoate (n-C18:1) | cytosol | - | - | -
Fatty-acid-CoA ligase (hexanoate transport via vectoral Co-A coupling) | ATP [cytosol] + CoA [cytosol] + H+ [periplasm] + Hexanoate (n-C6:0) [periplasm] => AMP [cytosol] + H+ [cytosol] + Hexanoyl-CoA (n-C6:0CoA) [cytosol] + Diphosphate [cytosol] | several | - | WP_022727534.1 or WP_022728132.1 or WP_022730041.1 | -
Fatty-acid-CoA ligase (octanoate transport via vectoral Co-A coupling) | ATP [cytosol] + CoA [cytosol] + H+ [periplasm] + Octanoate (n-C8:0) [periplasm] => AMP [cytosol] + H+ [cytosol] + Octanoyl-CoA (n-C8:0CoA) [cytosol] + Diphosphate [cytosol] | several | - | WP_022727534.1 or WP_022728132.1 or WP_022730041.1 | -
Fatty-acid-CoA thioesterase (octanoate) | H2O + Octanoyl-CoA (n-C8:0CoA) => CoA + H+ + Octanoate (n-C8:0) | cytosol | - | - | -
Glucosamine-1-phosphate N-acetyltransferase | Acetyl-CoA + D-Glucosamine 1-phosphate => N-Acetyl-D-glucosamine 1-phosphate + CoA + H+ | cytosol | 2.3.1.157 | WP_022729203.1 | -
UDP-N-acetylglucosamine diphosphorylase | N-Acetyl-D-glucosamine 1-phosphate + H+ + UTP => Diphosphate + UDP-N-acetyl-D-glucosamine | cytosol | 2.7.7.23 | WP_022729203.1 | -
UDP-N-acetylglucosamine 1-carboxyvinyltransferase | Phosphoenolpyruvate + UDP-N-acetyl-D-glucosamine => Phosphate + UDP-N-acetyl-3-O-(1-carboxyvinyl)-D-glucosamine | cytosol | 2.5.1.7 | WP_022729662.1 | -
UDP-N-acetylenolpyruvoylglucosamine reductase | H+ + NADPH + UDP-N-acetyl-3-O-(1-carboxyvinyl)-D-glucosamine => NADP+ + UDP-N-acetylmuramate | cytosol | 1.3.1.98 | WP_022728368.1 | -
UDP-N-acetylmuramoyl-L-alanine synthetase | L-Alanine + ATP + UDP-N-acetylmuramate => ADP + H+ + Phosphate + UDP-N-acetylmuramoyl-L-alanine | cytosol | 6.3.2.8 | WP_022728369.1 | -
UDP-N-acetylmuramoyl-L-alanyl-D-glutamate synthetase | ATP + D-Glutamate + UDP-N-acetylmuramoyl-L-alanine => ADP + H+ + Phosphate + UDP-N-acetylmuramoyl-L-alanyl-D-glutamate | cytosol | 6.3.2.9 | WP_022728372.1 | -
UDP-N-acetylmuramoyl-L-alanyl-D-glutamyl-meso-2,6-diaminopimelate synthetase | Meso-2,6-Diaminoheptanedioate + ATP + UDP-N-acetylmuramoyl-L-alanyl-D-glutamate => ADP + H+ + Phosphate + UDP-N-acetylmuramoyl-L-alanyl-D-gamma-glutamyl-meso-2,6-diaminopimelate | cytosol | 6.3.2.13 | WP_022728375.1 | -
Alpha-D-glucose cytidylyltransferase | CTP + D-Glucose 1-phosphate + H+ <=> Diphosphate + CDP-glucose | cytosol | 2.7.7.33 | WP_022728098.1 | -
CDP glucose 4 6 dehydratase | CDP-glucose => H2O + CDP-4-dehydro-6-deoxy-D-glucose | cytosol | 4.2.1.45 | - | -
CDP 4 dehydro 6 deoxyglucose reductase | H+ + NADH + CDP-4-dehydro-6-deoxy-D-glucose => H2O + NAD+ + CDP-4-dehydro-3-6-dideoxy-D-glucose | cytosol | - | - | -
CDP abequose synthase | H+ + NADH + CDP-4-dehydro-3-6-dideoxy-D-glucose => NAD+ + CDP-abequose | cytosol | - | - | -
Abequosyl transferase | CDP-abequose + Undecaprenyl diphosphate galactose-rhamnose-mannose => CDP + H+ + Undecaprenyl diphosphate galactose-rhamnose-mannose-abequose | cytosol | - | - | -
O-antigen Acetyl-Transferase | Acetyl-CoA + Undecaprenyl diphosphate galactose-rhamnose-mannose-abequose => CoA + Undecaprenyl diphosphate galactose-rhamnose-mannose-abequose-acetyl | cytosol | - | - | -
Glucose-1-phosphate thymidylyltransferase | DTTP + D-Glucose 1-phosphate + H+ => DTDPglucose + Diphosphate | cytosol | 2.7.7.24 | WP_022728098.1 | -
DTDPglucose 4,6-dehydratase | DTDPglucose => DTDP-4-dehydro-6-deoxy-D-glucose + H2O | cytosol | 4.2.1.46 | WP_022728099.1 | -
DTDP-4-dehydrorhamnose 3,5-epimerase | DTDP-4-dehydro-6-deoxy-D-glucose => DTDP-4-dehydro-6-deoxy-L-mannose | cytosol | 5.1.3.13 | WP_022728100.1 | -
DTDP-4-dehydrorhamnose reductase | DTDP-4-dehydro-6-deoxy-L-mannose + H+ + NADPH => DTDP-L-rhamnose + NADP+ | cytosol | 1.1.1.133 | - | -
Rhamnosyl transferase | DTDP-L-rhamnose + Undecaprenyl diphosphate galactose => DTDP + H+ + Undecaprenyl diphosphate galactose-rhamnose | cytosol | - | - | -
Mannosyl transferase | GDP-D-mannose + Undecaprenyl diphosphate galactose-rhamnose => GDP + H+ + Undecaprenyl diphosphate galactose-rhamnose-mannose | cytosol | - | - | -
UTP-glucose-1-phosphate uridylyltransferase (irreversible) | D-Glucose 1-phosphate + H+ + UTP => Diphosphate + UDPglucose | cytosol | 2.7.7.9 | WP_022729251.1 | -
UDPglucose 6-dehydrogenase | H2O + 2 NAD+ + UDPglucose => 3 H+ + 2 NADH + UDP-D-glucuronate | cytosol | 1.1.1.22 | WP_022728625.1 | -
Glutamine-fructose-6-phosphate transaminase | D-Fructose 6-phosphate + L-Glutamine => D-Glucosamine 6-phosphate + L-Glutamate | cytosol | 2.6.1.16 | WP_022729204.1 | -
Phosphoglucosamine mutase | D-Glucosamine 1-phosphate <=> D-Glucosamine 6-phosphate | cytosol | 5.4.2.10 | WP_022729580.1 | -
Glutamate racemase | D-Glutamate <=> L-Glutamate | cytosol | 5.1.1.3 | WP_081649812.1 | -
Murein D,D-carboxypeptidase (murein5px4p) (periplasm) | H2O + Two disacharide linked murein units, pentapeptide crosslinked tetrapeptide (A2pm->D-ala) (middle of chain) => D-Alanine + Two disacharide linked murein units, tetrapeptide corsslinked tetrapeptide (A2pm->D-ala) (middle of chain) | extracellular space | 3.4.16.4 | WP_022729254.1 | -
Murein D,D-carboxypeptidase (murein5px4px4p) (periplasm) | H2O + Three disacharide linked murein units (pentapeptide crosslinked tetrapeptide (A2pm->D-ala) tetrapeptide corsslinked tetrapeptide (A2pm->D-ala)) (middle of chain) => D-Alanine + Three disacharide linked murein units (tetrapeptide crosslinked tetrapeptide (A2pm->D-ala) & tetrapeptide corsslinked tetrapeptide (A2pm->D-ala)) (middle of chain) | extracellular space | 3.4.16.4 | WP_022729254.1 | -
Murein D,D-carboxypeptidase (murein5p5p) (periplasm) | H2O + Two linked disacharide pentapeptide murein units (uncrosslinked, middle of chain) => D-Alanine + Two linked disacharide pentapeptide and tetrapeptide murein units (uncrosslinked, middle of chain) | extracellular space | 3.4.16.4 | WP_022729254.1 | -
Murein D,D-carboxypeptidase (murein5p4p) (periplasm) | H2O + Two linked disacharide pentapeptide and tetrapeptide murein units (uncrosslinked, middle of chain) => D-Alanine + Two linked disacharide tetrapeptide murein units (uncrosslinked, middle of chain) | extracellular space | 3.4.16.4 | WP_022729254.1 | -
Murein D,D-carboxypeptidase (murein5p3p) (periplasm) | H2O + Two linked disacharide pentapeptide and tripeptide murein units (uncrosslinked, middle of chain) => D-Alanine + Two linked disacharide tetrapeptide and tripeptide murein units (uncrosslinked, middle of chain) | extracellular space | 3.4.16.4 | WP_022729254.1 | -
Myo-inositol 1-phosphatase | H2O + 1D-myo-Inositol 1-phosphate => Myo-Inositol + Phosphate | cytosol | 3.1.3.25 | WP_022726723.1 or WP_022727013.1 or WP_022728929.1 or WP_022729448.1 | -
Undecaprenyl-diphosphatase | H2O + Undecaprenyl diphosphate => H+ + Phosphate + Undecaprenyl phosphate | cytosol | - | WP_022729122.1 | -
Undecaprenol-phosphate galactosephosphotransferase | 2 H+ + Undecaprenyl phosphate + UDPgalactose => UMP + Undecaprenyl diphosphate galactose | cytosol | - | - | -
GDP-mannose phyrophosphatase | GDP-D-mannose + H2O => GMP + 2 H+ + D-Mannose 1-phosphate | cytosol | 3.6.1.21 | - | -
Mannose-1-phosphate guanylyltransferase (GDP) | GDP + H+ + D-Mannose 1-phosphate => GDP-D-mannose + Phosphate | cytosol | 2.7.7.22 | WP_022727135.1 or WP_022728046.1 | -

Genes: WP_022728494.1, WP_026988945.1, WP_022727477.1, WP_022727632.1, WP_022728136.1, WP_022728810.1, WP_022728906.1, WP_022729099.1, WP_022727445.1, WP_022727475.1, WP_022728495.1, WP_022727741.1, WP_022728367.1, WP_022729968.1, WP_026989305.1, WP_022727154.1, WP_022727534.1, WP_022728132.1, WP_022730041.1, WP_022729203.1, WP_022728098.1, WP_022729251.1, WP_022729204.1, WP_081649812.1, WP_022727135.1, WP_022728046.1, WP_022729254.1, WP_022726723.1, WP_022727013.1, WP_022728929.1, WP_022729448.1, WP_022728373.1, WP_022729580.1, WP_022728100.1, WP_022728099.1, WP_022728375.1, WP_022729662.1, WP_026989272.1, WP_022728372.1, WP_022728369.1, WP_022728368.1, WP_022729122.1, WP_022728625.1, WP_022728374.1

Subsystem: Cell Envelope Biosynthesis